Glycine biosynthesis in Spiroplasma taiwanense CT-1

Class: Amino-acid biosynthesis. Proteins placed by automatic annotation (unreviewed entries).

Sub-pathway: glycine from L-serine
Step 1 of 1: glycine hydroxymethyltransferase (EC 2.1.2.1). Genes: glyA (STAIW_v1c01730, S5MG68)
  (6R)-5,10-methylene-5,6,7,8-tetrahydrofolate + glycine + H2O = (6S)-5,6,7,8-tetrahydrofolate + L-serine [RHEA:15481]
